# Nitrogen metabolism - Apium graveolens (celery)
KEGG pathway agrv00910
Organism: Apium graveolens (celery) (Eukaryotes > Plants > Eudicots > Parsley family)
The steps and any description are KEGG's general ones. This genome's genes are matched to them by orthology.
Only part of this genome's gene assignments is listed here.
Class: Metabolism > Energy metabolism

The biological process of the nitrogen cycle is a complex interplay among different microorganisms catalyzing different reactions, where nitrogen is found in various oxidation states ranging from +5 in nitrate to -3 in ammonia. The core nitrogen cycle involves four reduction pathways and two oxidation pathways. Nitrogen fixation is the process of reducing atmospheric molecular nitrogen to ammonia, a biologically useful reduced form incorporated into amino acids and other vital compounds. The ability of fixing atmospheric nitrogen by the nitrogenase enzyme complex is present in restricted prokaryotes (diazotrophs). The other reduction pathways are assimilatory nitrate reduction and dissimilatory nitrate reduction both for conversion to ammonia, and denitrification. Denitrification is a respiration in which nitrate or nitrite is reduced as a terminal electron acceptor under low oxygen or anoxic conditions, producing gaseous nitrogen compounds (N2, NO and N2O) to the atmosphere. The two oxidation pathways are nitrification and anaerobic ammonium oxidation (anammox). Nitrification is the oxidation of ammonia (NH3) with oxygen into nitrite followed by the oxidation of nitrite into nitrate. The first step is performed by ammonia-oxidizing microorganisms (e.g., Nitrosomonas and Nitrosococcus) and the second step by nitrite-oxidizing microorganisms (e.g., Nitrobacter). Anammox is a biochemical process of oxidizing ammonium (NH4+) into dinitrogen gas (N2) using nitrite as an electron acceptor. It occurs in the anammoxosome, a membrane bound compartment inside the cytoplasm, of anammox bacteria (e.g., Planctomycetes).

## Assimilatory nitrate reduction, nitrate => ammonia (module M00531, complete in this genome)
1. Nitrate => Nitrite. Nitrite + NAD+ + H2O <=> Nitrate + NADH + H+ (R00794, EC 1.7.1.1, 1.7.1.2). Catalysed by nitrate reductase (NAD(P)H): 141712456, 141716925. Alternatively: Nitrite + NADP+ + H2O <=> Nitrate + NADPH + H+ (R00796, EC 1.7.1.2, 1.7.1.3). Catalysed by nitrate reductase (NAD(P)H): 141712456, 141716925.
2. Nitrite => Ammonia. Reaction R00790 or R00787 or R00789.

## Further reactions
  Ammonia => L-Glutamine. ATP + L-Glutamate + Ammonia <=> ADP + Orthophosphate + L-Glutamine (R00253, EC 6.3.1.2). Catalysed by glutamine synthetase: 141670533.
  L-Glutamine => L-Glutamate. 2 L-Glutamate + 2 Oxidized ferredoxin <=> L-Glutamine + 2-Oxoglutarate + 2 Reduced ferredoxin + 2 H+ (R00021, EC 1.4.7.1). Catalysed by glutamate synthase (ferredoxin): 141689308.
  L-Glutamate <=> Ammonia. L-Glutamate + NAD+ + H2O <=> 2-Oxoglutarate + Ammonia + NADH + H+ (R00243, EC 1.4.1.3). Catalysed by glutamate dehydrogenase (NAD(P)+): 141690310, 141708695.
  L-Glutamate <=> Ammonia. L-Glutamate + NADP+ + H2O <=> 2-Oxoglutarate + Ammonia + NADPH + H+ (R00248, EC 1.4.1.3, 1.4.1.4). Catalysed by glutamate dehydrogenase (NAD(P)+): 141690310, 141708695; glutamate dehydrogenase (NADP+): 141683961.
  L-Glutamine => L-Glutamate. 2 L-Glutamate + NAD+ <=> L-Glutamine + 2-Oxoglutarate + NADH + H+ (R00093, EC 1.4.1.14). Catalysed by glutamate synthase (NADH): 141693049, 141701054.
  HCO3- + Cyanate => Carbamate. Cyanate + H+ + HCO3- <=> CO2 + Carbamate (R03546, EC 4.2.1.104). Catalysed by cyanate lyase: 141675787.
  Formamide => Ammonia + Formate. Formamide + H2O <=> Formate + Ammonia (R00524, EC 3.5.1.49). Catalysed by formamidase: 141662119.

## Modules complete in this genome
  Assimilatory nitrate reduction, nitrate => ammonia (M00531)
